A KEGG organism pathway
Organism: Prescottella equi (Prokaryotes > Bacteria > Actinomycetota > Prescottella)
The steps and any description are KEGG's general ones. This genome's genes are matched to them by orthology.

Reaction sequence 1
1) Cob(II)yrinate a,c diamide => Adenosyl cobyrinate a,c diamide. 2 ATP + 2 Cob(II)yrinate a,c diamide + [Reduced NADPH---hemoprotein reductase] <=> 2 Triphosphate + 2 Adenosyl cobyrinate a,c diamide + [Oxidized NADPH---hemoprotein reductase] (R12184, EC 2.5.1.17). Catalysed by cob(I)alamin adenosyltransferase: REQ_17640; cob(I)alamin adenosyltransferase: cobO (REQ_18740).
2) Adenosyl cobyrinate a,c diamide => Adenosyl cobyrinate hexaamide. Adenosyl cobyrinate a,c diamide + 4 L-Glutamine + 4 ATP + 4 H2O <=> Adenosyl cobyrinate hexaamide + 4 L-Glutamate + 4 Orthophosphate + 4 ADP (R05225, EC 6.3.5.10). Catalysed by adenosylcobyric acid synthase: cobQ (REQ_18610).
3) Adenosyl cobyrinate hexaamide => Adenosyl cobinamide. ATP + Adenosyl cobyrinate hexaamide + (R)-1-Aminopropan-2-ol <=> ADP + Orthophosphate + Adenosyl cobinamide (R07302, EC 6.3.1.10). Catalysed by adenosylcobinamide-phosphate synthase: cobD (REQ_28830).
4) Adenosyl cobinamide => Adenosyl cobinamide phosphate. Adenosyl cobinamide + ATP <=> Adenosyl cobinamide phosphate + ADP (R05221, EC 2.7.1.156). Catalysed by adenosylcobinamide kinase / adenosylcobinamide-phosphate guanylyltransferase: cobU (REQ_28350), REQ_39280. Alternatively: Adenosyl cobinamide + GTP <=> Adenosyl cobinamide phosphate + GDP (R06558, EC 2.7.1.156). Catalysed by adenosylcobinamide kinase / adenosylcobinamide-phosphate guanylyltransferase: cobU, REQ_39280.
  Alternative to steps 3-4: Adenosyl cobyrinate hexaamide => Adenosyl cobinamide phosphate. Adenosyl cobyrinate hexaamide + D-1-Aminopropan-2-ol O-phosphate + ATP <=> Adenosyl cobinamide phosphate + ADP + Orthophosphate (R06529, EC 6.3.1.10). Catalysed by adenosylcobinamide-phosphate synthase: cobD.
5) Adenosyl cobinamide phosphate => Adenosine-GDP-cobinamide. Adenosyl cobinamide phosphate + GTP <=> Adenosine-GDP-cobinamide + Diphosphate (R05222, EC 2.7.7.62). Catalysed by adenosylcobinamide kinase / adenosylcobinamide-phosphate guanylyltransferase: cobU, REQ_39280.
6) New starting compound: Dimethylbenzimidazole => N1-(5-Phospho-alpha-D-ribosyl)-5,6-dimethylbenzimidazole. Nicotinate D-ribonucleotide + Dimethylbenzimidazole <=> Nicotinate + N1-(5-Phospho-alpha-D-ribosyl)-5,6-dimethylbenzimidazole + H+ (R04148, EC 2.4.2.21). Catalysed by nicotinate-nucleotide--dimethylbenzimidazole phosphoribosyltransferase: cobT (REQ_28360).
7) N1-(5-Phospho-alpha-D-ribosyl)-5,6-dimethylbenzimidazole => alpha-Ribazole. N1-(5-Phospho-alpha-D-ribosyl)-5,6-dimethylbenzimidazole + H2O <=> alpha-Ribazole + Orthophosphate (R04594, EC 3.1.3.73). Catalysed by ribonuclease H / adenosylcobalamin/alpha-ribazole phosphatase: REQ_28750.
8) Adenosine-GDP-cobinamide + alpha-Ribazole => Cobamide coenzyme. Cobamide coenzyme + GMP <=> Adenosine-GDP-cobinamide + alpha-Ribazole (R05223, EC 2.7.8.26). Catalysed by adenosylcobinamide-GDP ribazoletransferase: cobS (REQ_28370).

Reaction sequence 2
1) L-Glutamyl-tRNA(Glu) => (S)-4-Amino-5-oxopentanoate. L-Glutamyl-tRNA(Glu) + NADPH + H+ <=> (S)-4-Amino-5-oxopentanoate + tRNA(Glu) + NADP+ (R04109, EC 1.2.1.70). Catalysed by glutamyl-tRNA reductase: hemA (REQ_37640).
2) (S)-4-Amino-5-oxopentanoate => 5-Aminolevulinate. 5-Aminolevulinate <=> (S)-4-Amino-5-oxopentanoate (R02272, EC 5.4.3.8). Catalysed by glutamate-1-semialdehyde 2,1-aminomutase: hemL (REQ_37460).
3) 5-Aminolevulinate => Porphobilinogen. 2 5-Aminolevulinate <=> Porphobilinogen + 2 H2O (R00036, EC 4.2.1.24). Catalysed by porphobilinogen synthase: hemB (REQ_37610).
4) Porphobilinogen => Hydroxymethylbilane. 4 Porphobilinogen + H2O <=> Hydroxymethylbilane + 4 Ammonia (R00084, EC 2.5.1.61). Catalysed by hydroxymethylbilane synthase: hemC (REQ_37630).
5) Hydroxymethylbilane => Uroporphyrinogen III. Hydroxymethylbilane <=> Uroporphyrinogen III + H2O (R03165, EC 4.2.1.75). Catalysed by uroporphyrinogen-III synthase: REQ_32890; uroporphyrinogen III methyltransferase / synthase: hemD (REQ_37620).
6) Uroporphyrinogen III => Coproporphyrinogen III. Uroporphyrinogen III <=> Coproporphyrinogen III + 4 CO2 (R03197, EC 4.1.1.37). Catalysed by uroporphyrinogen decarboxylase: hemE (REQ_20590).
7) Coproporphyrinogen III => Coproporphyrin III. Coproporphyrinogen III + 3 Oxygen <=> Coproporphyrin III + 3 Hydrogen peroxide (R04178, EC 1.3.3.15). Catalysed by protoporphyrinogen/coproporphyrinogen III oxidase: hemG (REQ_20600).
8) Coproporphyrin III => Fe-coproporphyrin III. Fe-coproporphyrin III + 2 H+ <=> Coproporphyrin III + Fe2+ (R11329, EC 4.99.1.9). Catalysed by protoporphyrin/coproporphyrin ferrochelatase: hemH (REQ_22510).
9) Fe-coproporphyrin III => Heme. Fe-coproporphyrin III + 2 Hydrogen peroxide <=> Heme + 2 CO2 + 4 H2O (R11522, EC 1.3.98.5). Catalysed by hydrogen peroxide-dependent heme synthase: REQ_20610.

Reaction sequence 3
1) L-Glutamyl-tRNA(Glu) => (S)-4-Amino-5-oxopentanoate. Reaction R04109 (hemA), as in step 1 of reaction sequence 2.
2) (S)-4-Amino-5-oxopentanoate => 5-Aminolevulinate. Reaction R02272 (hemL), as in step 2 of reaction sequence 2.
3) 5-Aminolevulinate => Porphobilinogen. Reaction R00036 (hemB), as in step 3 of reaction sequence 2.
4) Porphobilinogen => Hydroxymethylbilane. Reaction R00084 (hemC), as in step 4 of reaction sequence 2.
5) Hydroxymethylbilane => Uroporphyrinogen III. Reaction R03165 (REQ_32890, hemD), as in step 5 of reaction sequence 2.
6) Uroporphyrinogen III => Precorrin 2. 2 S-Adenosyl-L-methionine + Uroporphyrinogen III <=> 2 S-Adenosyl-L-homocysteine + Precorrin 2 (R03194, EC 2.1.1.107). Catalysed by uroporphyrin-III C-methyltransferase / precorrin-2 dehydrogenase / sirohydrochlorin ferrochelatase: cysG (REQ_18770); uroporphyrinogen III methyltransferase / synthase: hemD.
7) Precorrin 2 => Sirohydrochlorin. Precorrin 2 + NAD+ <=> Sirohydrochlorin + NADH + H+ (R03947, EC 1.3.1.76). Catalysed by uroporphyrin-III C-methyltransferase / precorrin-2 dehydrogenase / sirohydrochlorin ferrochelatase: cysG.
8) Sirohydrochlorin => Siroheme. Siroheme + 2 H+ <=> Fe2+ + Sirohydrochlorin (R02864, EC 4.99.1.4). Catalysed by uroporphyrin-III C-methyltransferase / precorrin-2 dehydrogenase / sirohydrochlorin ferrochelatase: cysG.

Reaction sequence 4
1) Uroporphyrinogen III => Precorrin 2. Reaction R03194 (cysG, hemD), as in step 6 of reaction sequence 3.
2) Precorrin 2 => Precorrin 3A. S-Adenosyl-L-methionine + Precorrin 2 <=> S-Adenosyl-L-homocysteine + Precorrin 3A + H+ (R03948, EC 2.1.1.130). Catalysed by precorrin-2 C20-methyltransferase / precorrin-3B C17-methyltransferase: cobI_cobJ (REQ_23560).
3) Precorrin 3A => Precorrin 3B. Precorrin 3A + Oxygen + NADH + H+ <=> Precorrin 3B + NAD+ + H2O (R05217, EC 1.14.13.83). Catalysed by precorrin-3B synthase: cobG (REQ_23580).
4) Precorrin 3B => Precorrin 4. S-Adenosyl-L-methionine + Precorrin 3B <=> S-Adenosyl-L-homocysteine + Precorrin 4 (R05180, EC 2.1.1.131). Catalysed by precorrin-2 C20-methyltransferase / precorrin-3B C17-methyltransferase: cobI_cobJ.
5) Precorrin 4 => Precorrin 5. S-Adenosyl-L-methionine + Precorrin 4 <=> S-Adenosyl-L-homocysteine + Precorrin 5 (R05181, EC 2.1.1.133). Catalysed by precorrin-4/cobalt-precorrin-4 C11-methyltransferase: cobM (REQ_23450).
6) Precorrin 5 => Precorrin 6X. Precorrin 6X + Acetate + S-Adenosyl-L-homocysteine <=> Precorrin 5 + S-Adenosyl-L-methionine + H2O (R05219, EC 2.1.1.152). Catalysed by precorrin-6A synthase: cobF (REQ_11090).
7) Precorrin 6X => Precorrin 6Y. Precorrin 6Y + NADP+ <=> Precorrin 6X + NADPH + H+ (R05150, EC 1.3.1.54). Catalysed by precorrin-6A/cobalt-precorrin-6A reductase: cobK (REQ_23460).
8) Precorrin 6Y => Precorrin 8X. 2 S-Adenosyl-L-methionine + Precorrin 6Y <=> 2 S-Adenosyl-L-homocysteine + Precorrin 8X + CO2 (R05149, EC 2.1.1.132). Catalysed by precorrin-6B C5,15-methyltransferase / cobalt-precorrin-6B C5,C15-methyltransferase: cobL (REQ_23440).
9) Precorrin 8X <=> Hydrogenobyrinate (R05177, EC 5.4.99.61). Catalysed by precorrin-8X/cobalt-precorrin-8 methylmutase: cobH (REQ_23570).
10) Hydrogenobyrinate => Hydrogenobyrinate a,c diamide. Hydrogenobyrinate + 2 L-Glutamine + 2 ATP + 2 H2O <=> Hydrogenobyrinate a,c diamide + 2 Orthophosphate + 2 L-Glutamate + 2 ADP (R05224, EC 6.3.5.9). Catalysed by cobyrinic acid a,c-diamide synthase: cobB (REQ_18750).
11) Hydrogenobyrinate a,c diamide => Cob(II)yrinate a,c diamide. Hydrogenobyrinate a,c diamide + Cobalt ion + ATP + H2O <=> Cob(II)yrinate a,c diamide + Orthophosphate + ADP + H+ (R05227, EC 6.6.1.2). Catalysed by cobaltochelatase CobN: cobN (REQ_23600).

Reaction sequence 5 (genes listed for only part of it)
1) Uroporphyrinogen III => Precorrin 2. Reaction R03194 (cysG, hemD), as in step 6 of reaction sequence 3.
2) Precorrin 2 => Sirohydrochlorin. Reaction R03947 (cysG), as in step 7 of reaction sequence 3.
3) Sirohydrochlorin => Cobalt-sirohydrochlorin. Sirohydrochlorin + Cobalt ion <=> Cobalt-sirohydrochlorin + 2 H+ (R05807, EC 4.99.1.3). Catalysed by sirohydrochlorin cobaltochelatase: REQ_45400.
4) Cobalt-sirohydrochlorin => Cobalt-factor III. Cobalt-sirohydrochlorin + S-Adenosyl-L-methionine <=> Cobalt-factor III + S-Adenosyl-L-homocysteine (R05808, EC 2.1.1.151). Catalysed by precorrin-2 C20-methyltransferase / precorrin-3B C17-methyltransferase: cobI_cobJ.
5) Cobalt-factor III => Cobalt-precorrin 4. Reaction R11580. No gene is listed for this step.
6) Cobalt-precorrin 4 => Cobalt-precorrin 5A. Cobalt-precorrin 4 + S-Adenosyl-L-methionine <=> Cobalt-precorrin 5A + S-Adenosyl-L-homocysteine (R05810, EC 2.1.1.271). Catalysed by precorrin-4/cobalt-precorrin-4 C11-methyltransferase: cobM.
7) Cobalt-precorrin 5A => Cobalt-precorrin 5B. Cobalt-precorrin 5A + H2O <=> Cobalt-precorrin 5B + Acetaldehyde (R07772, EC 3.7.1.12). Catalysed by cobalt-precorrin 5A hydrolase: REQ_18760.
8) Cobalt-precorrin 5B => Cobalt-precorrin 6. Reaction R07773. No gene is listed for this step.
9) Cobalt-precorrin 6 => Cobalt-dihydro-precorrin 6. Cobalt-precorrin 6 + NADH + H+ <=> Cobalt-dihydro-precorrin 6 + NAD+ (R05812, EC 1.3.1.106). Catalysed by precorrin-6A/cobalt-precorrin-6A reductase: cobK.
10) Cobalt-dihydro-precorrin 6 => Cobalt-precorrin 7. Cobalt-dihydro-precorrin 6 + S-Adenosyl-L-methionine <=> Cobalt-precorrin 7 + S-Adenosyl-L-homocysteine + CO2 (R07774, EC 2.1.1.196). Catalysed by precorrin-6B C5,15-methyltransferase / cobalt-precorrin-6B C5,C15-methyltransferase: cobL.
11) Cobalt-precorrin 7 => Cobalt-precorrin 8. Cobalt-precorrin 7 + S-Adenosyl-L-methionine <=> Cobalt-precorrin 8 + S-Adenosyl-L-homocysteine (R07775, EC 2.1.1.289). Catalysed by precorrin-6B C5,15-methyltransferase / cobalt-precorrin-6B C5,C15-methyltransferase: cobL.
12) Cobalt-precorrin 8 <=> Cobyrinate (R05814, EC 5.4.99.60). Catalysed by precorrin-8X/cobalt-precorrin-8 methylmutase: cobH.
13) Cobyrinate => Cob(II)yrinate a,c diamide. Cobyrinate + 2 L-Glutamine + 2 ATP + 2 H2O <=> Cob(II)yrinate a,c diamide + 2 L-Glutamate + 2 ADP + 2 Orthophosphate (R05815, EC 6.3.5.11). Catalysed by cobyrinic acid a,c-diamide synthase: cobB.

Reaction sequence 6 (genes listed for only part of it)
1) L-Glutamate => L-Glutamyl-tRNA(Glu). tRNA(Glu) + L-Glutamate + ATP <=> L-Glutamyl-tRNA(Glu) + Diphosphate + AMP (R05578, EC 6.1.1.17). Catalysed by glutamyl-tRNA synthetase: gltX (REQ_03390), gltS (REQ_31400).
2) L-Glutamyl-tRNA(Glu) => (S)-4-Amino-5-oxopentanoate. Reaction R04109 (hemA), as in step 1 of reaction sequence 2.
3) (S)-4-Amino-5-oxopentanoate => 5-Aminolevulinate. Reaction R02272 (hemL), as in step 2 of reaction sequence 2.
4) 5-Aminolevulinate => Porphobilinogen. Reaction R00036 (hemB), as in step 3 of reaction sequence 2.
5) Porphobilinogen => Hydroxymethylbilane. Reaction R00084 (hemC), as in step 4 of reaction sequence 2.
6) Hydroxymethylbilane => Uroporphyrinogen III. Reaction R03165 (REQ_32890, hemD), as in step 5 of reaction sequence 2.
7) Uroporphyrinogen III => Coproporphyrinogen III. Reaction R03197 (hemE), as in step 6 of reaction sequence 2.
8) Coproporphyrinogen III => Protoporphyrinogen IX. Reaction R03220 or R06895. No gene is listed for this step.
9) Protoporphyrinogen IX => Protoporphyrin. Protoporphyrinogen IX + 3 Oxygen <=> Protoporphyrin + 3 Hydrogen peroxide (R03222, EC 1.3.3.4). Catalysed by protoporphyrinogen/coproporphyrinogen III oxidase: hemG.
10) Protoporphyrin => Heme. Protoporphyrin + Fe2+ <=> Heme + 2 H+ (R00310, EC 4.98.1.1). Catalysed by protoporphyrin/coproporphyrin ferrochelatase: hemH.

Further reactions
  Cob(I)yrinate a,c diamide => Adenosyl cobyrinate a,c diamide. Cob(I)yrinate a,c diamide + ATP <=> Adenosyl cobyrinate a,c diamide + Triphosphate (R05220, EC 2.5.1.17). Catalysed by cob(I)alamin adenosyltransferase: REQ_17640; cob(I)alamin adenosyltransferase: cobO.
  Uroporphyrinogen I => Coproporphyrinogen I. Uroporphyrinogen I <=> Coproporphyrinogen I + 4 CO2 (R04972, EC 4.1.1.37). Catalysed by uroporphyrinogen decarboxylase: hemE.
  Protoporphyrin => Magnesium protoporphyrin. ATP + Protoporphyrin + Magnesium cation + H2O <=> ADP + Orthophosphate + Magnesium protoporphyrin + 2 H+ (R03877, EC 6.6.1.1). Catalysed by magnesium chelatase subunit D: REQ_18730; magnesium chelatase subunit I: REQ_11440.
  Fe2+ => Fe3+. Oxygen + 4 Fe2+ + 4 H+ <=> 4 Fe3+ + 2 H2O (R00078, EC 1.16.3.1). Catalysed by bacterioferritin B: REQ_01640, REQ_01650; multicopper oxidase: REQ_21240, REQ_44970.
  Biliverdin => Bilirubin. Bilirubin + Oxidised coenzyme F420-(gamma-Glu)n <=> Biliverdin + Reduced coenzyme F420-(gamma-Glu)n (R12481, EC 1.3.98.-). Catalysed by F420H(2)-dependent biliverdin reductase: REQ_23420.
  Heme => Heme O. Heme + H2O + trans,trans-Farnesyl diphosphate <=> Heme O + Diphosphate (R07411, EC 2.5.1.141). Catalysed by heme o synthase: cyoE (REQ_22180).
  Heme O => Heme A. Heme O + H2O + 2 Acceptor <=> Heme A + 2 Reduced acceptor (R07412, EC 1.17.99.9). Catalysed by heme a synthase: REQ_22210.
  Heme => Biliverdin + Fe2+. Heme + 6 Reduced ferredoxin + 3 Oxygen + 6 H+ <=> Biliverdin + Fe2+ + CO + 6 Oxidized ferredoxin + 3 H2O (R11579, EC 1.14.15.20). Catalysed by heme oxygenase (biliverdin-producing, ferredoxin): REQ_22910.
  Cob(I)alamin => Cobamide coenzyme. ATP + Cob(I)alamin <=> Triphosphate + Cobamide coenzyme (R01492, EC 2.5.1.17). Catalysed by cob(I)alamin adenosyltransferase: REQ_17640; cob(I)alamin adenosyltransferase: cobO.
  Cobinamide => Adenosyl cobinamide. ATP + Cobinamide <=> Triphosphate + Adenosyl cobinamide (R07268, EC 2.5.1.17). Catalysed by cob(I)alamin adenosyltransferase: REQ_17640; cob(I)alamin adenosyltransferase: cobO.

This pathway is Porphyrin metabolism - Prescottella equi.
KEGG pathway req00860
Class: Metabolism > Metabolism of cofactors and vitamins

Modules complete in this genome
  Cobalamin biosynthesis, cobyrinate a,c-diamide => cobalamin (M00122)
  Siroheme biosynthesis, glutamyl-tRNA => siroheme (M00846)
  Heme biosynthesis, bacteria, glutamyl-tRNA => coproporphyrin III => heme (M00926)
